One subsystem of EMBL GEMs Actinoplanes globisporus DSM 43857, a genome-scale metabolic model of Actinoplanes globisporus DSM 43857: 5 reactions and 10 genes.
The model file names no subsystems; reactions are grouped by the subsystem or pathway that their identifiers have in BiGG, VMH, KEGG or MetaCyc, so a group may be only a fragment of its pathway.

reaction | equation | compartment | EC | gene rule | PMID
Betaine-aldehyde dehydrogenase | Betaine aldehyde + H2O + Nicotinamide adenine dinucleotide => Glycine betaine + 2 H+ + Nicotinamide adenine dinucleotide - reduced | cytosol | 1.2.1.8 | WP_020509567.1 or WP_020515592.1 | -
L-cysteine | Hydrogen sulfide + L-Serine => L-Cysteine + H2O | cytosol | 4.2.1.22 | WP_020509810.1 | -
Glycine-cleavage complex | Glycine + H+ + Lipoylprotein => CO2 + S Aminomethyldihydrolipoylprotein | cytosol | 1.4.4.2 | WP_020516389.1 | -
2-Oxobutanoate dehydrogenase, cytosolic | 2-Oxobutanoate + Coenzyme A + Nicotinamide adenine dinucleotide => CO2 + Nicotinamide adenine dinucleotide - reduced + Propanoyl-CoA | cytosol | - | WP_020509371.1 and WP_020512597.1 and WP_020517347.1 and WP_020517349.1 | -
SER AL | L-Serine => H+ + Pyruvate + Ammonia | cytosol | 4.3.1.19 | WP_020516611.1 or WP_020517828.1 | -

Genes: WP_020509567.1, WP_020515592.1, WP_020509810.1, WP_020516389.1, WP_020509371.1, WP_020512597.1, WP_020517347.1, WP_020517349.1, WP_020516611.1, WP_020517828.1

Subsystem: Glycine, serine and threonine metabolism